Organism: Vanilla planifolia
Source: MapMan bin assignment (PLAZA 5.0)

Component (1):
HPP92_001925

MapMan bin: RNA processing > RNA modification > tRNA methylation > TRM9-TRM112 tRNA uridine-methyltransferase complex
Identifier: 16.5.7.4
Parent bin: RNA processing > RNA modification > tRNA methylation
Child terms with annotated genes: RNA processing > RNA modification > tRNA methylation > TRM9-TRM112 tRNA uridine-methyltransferase complex > component TRM9 (1)
